Nucleocytoplasmic transport - Thermococcus litoralis
KEGG pathway tlt03013
Organism: Thermococcus litoralis (Prokaryotes > Archaea > Methanobacteriota > Thermococcus)
The steps and any description are KEGG's general ones. This genome's genes are matched to them by orthology.
Class: Genetic Information Processing > Translation

The exchange of molecules between the nucleus and cytoplasm is mediated through nuclear pore complexes (NPCs) embedded in the nuclear envelope. The NPC is composed of highly conserved, distinct structural modules: the inner pore ring, the cytoplasmic and nuclear rings as well as the cytoplasmic filaments and the nuclear basket. Nuclear transport receptors (e.g. importins and exportins) mediate translocation of cargos through the NPC. Cargo proteins harbouring a nuclear export signal (NES) bind to exportins and Ran-GTP to form an export complex in the nucleoplasm. Nuclear export of bulk mRNA is provided by the non-karyopherin transport proteins TAP-p15 in a Ran-GTP-independent manner. Several EJC factors are known to function in mRNA export.

## Genes
* tuf (OCC_11839): elongation factor 1-alpha [K03231]
* OCC_09761: nonsense-mediated mRNA decay protein [K07562]
